# Purine metabolism - Corynebacterium xerosis
KEGG pathway cxe00230
Organism: Corynebacterium xerosis (Prokaryotes > Bacteria > Actinomycetota > Corynebacterium)
Derived from the reference map by orthology, which does not show that the pathway is active here.
Class: Metabolism > Nucleotide metabolism

## De novo purine biosynthesis, PRPP + glutamine => IMP (module M00048, complete in this genome)
1. 5-Phospho-alpha-D-ribose 1-diphosphate + L-Glutamine => 5-Phosphoribosylamine. 5-Phosphoribosylamine + Diphosphate + L-Glutamate <=> L-Glutamine + 5-Phospho-alpha-D-ribose 1-diphosphate + H2O (R01072, EC 2.4.2.14). Catalysed by amidophosphoribosyltransferase: FOB82_03640.
2. 5-Phosphoribosylamine => 5'-Phosphoribosylglycinamide. ATP + 5-Phosphoribosylamine + Glycine <=> ADP + Orthophosphate + 5'-Phosphoribosylglycinamide (R04144, EC 6.3.4.13). Catalysed by phosphoribosylamine---glycine ligase: purD (FOB82_03810).
3. 5'-Phosphoribosylglycinamide => 5'-Phosphoribosyl-N-formylglycinamide. 10-Formyltetrahydrofolate + 5'-Phosphoribosylglycinamide <=> Tetrahydrofolate + 5'-Phosphoribosyl-N-formylglycinamide (R04325, EC 2.1.2.2). Catalysed by phosphoribosylglycinamide formyltransferase 1: FOB82_07940. Alternatively: Formate + ATP + 5'-Phosphoribosylglycinamide <=> ADP + Orthophosphate + 5'-Phosphoribosyl-N-formylglycinamide (R06974, EC 6.3.1.21). Catalysed by phosphoribosylglycinamide formyltransferase 2: purT (FOB82_04490).
4. 5'-Phosphoribosyl-N-formylglycinamide => 2-(Formamido)-N1-(5'-phosphoribosyl)acetamidine. ATP + 5'-Phosphoribosyl-N-formylglycinamide + L-Glutamine + H2O <=> ADP + Orthophosphate + 2-(Formamido)-N1-(5'-phosphoribosyl)acetamidine + L-Glutamate (R04463, EC 6.3.5.3). Catalysed by phosphoribosylformylglycinamidine synthase subunit PurS: purS (FOB82_03695); phosphoribosylformylglycinamidine synthase subunit PurQ / glutaminase: purQ (FOB82_03690); phosphoribosylformylglycinamidine synthase subunit PurL: purL (FOB82_03685).
5. 2-(Formamido)-N1-(5'-phosphoribosyl)acetamidine => Aminoimidazole ribotide. ATP + 2-(Formamido)-N1-(5'-phosphoribosyl)acetamidine <=> ADP + Orthophosphate + Aminoimidazole ribotide (R04208, EC 6.3.3.1). Catalysed by phosphoribosylformylglycinamidine cyclo-ligase: FOB82_03635.
6. Aminoimidazole ribotide => 5-Carboxyamino-1-(5-phospho-D-ribosyl)imidazole. ATP + Aminoimidazole ribotide + HCO3- <=> ADP + Orthophosphate + 5-Carboxyamino-1-(5-phospho-D-ribosyl)imidazole (R07404, EC 6.3.4.18). Catalysed by 5-(carboxyamino)imidazole ribonucleotide synthase: FOB82_02805.
7. 5-Carboxyamino-1-(5-phospho-D-ribosyl)imidazole <=> 1-(5-Phospho-D-ribosyl)-5-amino-4-imidazolecarboxylate (R07405, EC 5.4.99.18). Catalysed by 5-(carboxyamino)imidazole ribonucleotide mutase: purE (FOB82_02800).
8. 1-(5-Phospho-D-ribosyl)-5-amino-4-imidazolecarboxylate <=> 1-(5'-Phosphoribosyl)-5-amino-4-(N-succinocarboxamide)-imidazole. ATP + 1-(5-Phospho-D-ribosyl)-5-amino-4-imidazolecarboxylate + L-Aspartate <=> ADP + Orthophosphate + 1-(5'-Phosphoribosyl)-5-amino-4-(N-succinocarboxamide)-imidazole (R04591, EC 6.3.2.6). Catalysed by phosphoribosylaminoimidazole-succinocarboxamide synthase: FOB82_03725.
9. 1-(5'-Phosphoribosyl)-5-amino-4-(N-succinocarboxamide)-imidazole <=> 1-(5'-Phosphoribosyl)-5-amino-4-imidazolecarboxamide. 1-(5'-Phosphoribosyl)-5-amino-4-(N-succinocarboxamide)-imidazole <=> Fumarate + 1-(5'-Phosphoribosyl)-5-amino-4-imidazolecarboxamide (R04559, EC 4.3.2.2). Catalysed by adenylosuccinate lyase: FOB82_03790.
10. 1-(5'-Phosphoribosyl)-5-amino-4-imidazolecarboxamide => 1-(5'-Phosphoribosyl)-5-formamido-4-imidazolecarboxamide. 10-Formyltetrahydrofolate + 1-(5'-Phosphoribosyl)-5-amino-4-imidazolecarboxamide <=> Tetrahydrofolate + 1-(5'-Phosphoribosyl)-5-formamido-4-imidazolecarboxamide (R04560, EC 2.1.2.3). Catalysed by phosphoribosylaminoimidazolecarboxamide formyltransferase / IMP cyclohydrolase: purH (FOB82_07945).
11. 1-(5'-Phosphoribosyl)-5-formamido-4-imidazolecarboxamide <=> IMP. IMP + H2O <=> 1-(5'-Phosphoribosyl)-5-formamido-4-imidazolecarboxamide (R01127, EC 3.5.4.10). Catalysed by phosphoribosylaminoimidazolecarboxamide formyltransferase / IMP cyclohydrolase: purH.

## Guanine ribonucleotide biosynthesis, IMP => GDP,GTP (module M00050, complete in this genome)
1. IMP => Xanthosine 5'-phosphate. IMP + NAD+ + H2O <=> Xanthosine 5'-phosphate + NADH + H+ (R01130, EC 1.1.1.205). Catalysed by IMP dehydrogenase: guaB (FOB82_07645), FOB82_07650.
2. Xanthosine 5'-phosphate => GMP. ATP + Xanthosine 5'-phosphate + Ammonia <=> AMP + Diphosphate + GMP (R01230, EC 6.3.5.2). Catalysed by GMP synthase (glutamine-hydrolysing): guaA (FOB82_07660), FOB82_08525, FOB82_12185, FOB82_12190. Alternatively: ATP + Xanthosine 5'-phosphate + L-Glutamine + H2O <=> AMP + Diphosphate + GMP + L-Glutamate (R01231, EC 6.3.5.2). Catalysed by GMP synthase (glutamine-hydrolysing): guaA, FOB82_08525, FOB82_12185, FOB82_12190.
3. GMP <=> GDP. ATP + GMP <=> ADP + GDP (R00332, EC 2.7.4.8). Catalysed by guanylate kinase: FOB82_11955.
4. GDP <=> GTP. ATP + GDP <=> ADP + GTP (R00330, EC 2.7.4.6). Catalysed by nucleoside-diphosphate kinase: FOB82_08775.

## Adenine ribonucleotide biosynthesis, IMP => ADP,ATP (module M00049, complete in this genome)
1. IMP => N6-(1,2-Dicarboxyethyl)-AMP. GTP + IMP + L-Aspartate <=> GDP + Orthophosphate + N6-(1,2-Dicarboxyethyl)-AMP (R01135, EC 6.3.4.4). Catalysed by adenylosuccinate synthase: FOB82_04505.
2. N6-(1,2-Dicarboxyethyl)-AMP => AMP. N6-(1,2-Dicarboxyethyl)-AMP <=> Fumarate + AMP (R01083, EC 4.3.2.2). Catalysed by adenylosuccinate lyase: FOB82_03790.
3. AMP <=> ADP. ATP + AMP <=> 2 ADP (R00127, EC 2.7.4.3). Catalysed by adenylate kinase: FOB82_07365.
4. ADP <=> ATP. ATP + NDP <=> ADP + Nucleoside triphosphate (R00331, EC 2.7.4.6). Catalysed by nucleoside-diphosphate kinase: FOB82_08775.

## Deoxyribonucleotide biosynthesis, ADP/GDP/CDP/UDP => dATP/dGTP/dCTP/dUTP (module M00053, complete in this genome)
1. ADP => dADP. dADP + Thioredoxin disulfide + H2O <=> Thioredoxin + ADP (R02017, EC 1.17.4.1). Catalysed by ribonucleoside-diphosphate reductase alpha chain: nrdE (FOB82_08380); ribonucleoside-diphosphate reductase beta chain: nrdF (FOB82_08395).
2. dADP <=> dATP. ATP + dADP <=> ADP + dATP (R01137, EC 2.7.4.6). Catalysed by nucleoside-diphosphate kinase: FOB82_08775.
3. New starting compound: GDP => dGDP. dGDP + Thioredoxin disulfide + H2O <=> GDP + Thioredoxin (R02019, EC 1.17.4.1). Catalysed by ribonucleoside-diphosphate reductase alpha chain: nrdE; ribonucleoside-diphosphate reductase beta chain: nrdF.
4. dGDP <=> dGTP. ATP + dGDP <=> ADP + dGTP (R01857, EC 2.7.4.6). Catalysed by nucleoside-diphosphate kinase: FOB82_08775.
5. New starting compound: CDP => dCDP. dCDP + Thioredoxin disulfide + H2O <=> Thioredoxin + CDP (R02024, EC 1.17.4.1). Catalysed by ribonucleoside-diphosphate reductase alpha chain: nrdE; ribonucleoside-diphosphate reductase beta chain: nrdF.
6. dCDP => dCTP. ATP + dCDP <=> ADP + dCTP (R02326, EC 2.7.4.6). Catalysed by nucleoside-diphosphate kinase: FOB82_08775.
7. New starting compound: UDP => dUDP. dUDP + Thioredoxin disulfide + H2O <=> Thioredoxin + UDP (R02018, EC 1.17.4.1). Catalysed by ribonucleoside-diphosphate reductase alpha chain: nrdE; ribonucleoside-diphosphate reductase beta chain: nrdF.
8. dUDP => dUTP. ATP + dUDP <=> ADP + dUTP (R02331, EC 2.7.4.6). Catalysed by nucleoside-diphosphate kinase: FOB82_08775.

## Further reactions
- Adenosine => Inosine. Adenosine + H2O <=> Inosine + Ammonia (R01560, EC 3.5.4.4). Catalysed by adenosine deaminase: FOB82_07815; purine-nucleoside/S-methyl-5'-thioadenosine phosphorylase / adenosine deaminase: pgeF (FOB82_00675).
- Inosine <=> Hypoxanthine. Inosine + Orthophosphate <=> Hypoxanthine + alpha-D-Ribose 1-phosphate (R01863, EC 2.4.2.1). Catalysed by purine-nucleoside phosphorylase: deoD (FOB82_08385); purine-nucleoside/S-methyl-5'-thioadenosine phosphorylase / adenosine deaminase: pgeF.
- Guanosine <=> Guanine. Guanosine + Orthophosphate <=> Guanine + alpha-D-Ribose 1-phosphate (R02147, EC 2.4.2.1). Catalysed by purine-nucleoside phosphorylase: deoD; purine-nucleoside/S-methyl-5'-thioadenosine phosphorylase / adenosine deaminase: pgeF.
- D-Ribose 5-phosphate => 5-Phospho-alpha-D-ribose 1-diphosphate. ATP + D-Ribose 5-phosphate <=> AMP + 5-Phospho-alpha-D-ribose 1-diphosphate (R01049, EC 2.7.6.1). Catalysed by ribose-phosphate pyrophosphokinase: FOB82_02125.
- 1-(5'-Phosphoribosyl)-5-amino-4-imidazolecarboxamide <=> 5-Amino-4-imidazolecarboxyamide. 1-(5'-Phosphoribosyl)-5-amino-4-imidazolecarboxamide + Diphosphate <=> 5-Amino-4-imidazolecarboxyamide + 5-Phospho-alpha-D-ribose 1-diphosphate (R04378, EC 2.4.2.7). Catalysed by adenine phosphoribosyltransferase: FOB82_11765.
- AMP => Adenine. AMP + H2O <=> Adenine + D-Ribose 5-phosphate (R00182, EC 3.2.2.4). Catalysed by AMP nucleosidase: FOB82_06310.
- Hypoxanthine => IMP. IMP + Diphosphate <=> Hypoxanthine + 5-Phospho-alpha-D-ribose 1-diphosphate (R01132, EC 2.4.2.8). Catalysed by hypoxanthine phosphoribosyltransferase: hpt (FOB82_04160).
- Adenine <=> Deoxyadenosine. Deoxyadenosine + Orthophosphate <=> Adenine + 2-Deoxy-D-ribose 1-phosphate (R02557, EC 2.4.2.1). Catalysed by purine-nucleoside phosphorylase: deoD.
- dAMP <=> dADP. ATP + dAMP <=> ADP + dADP (R01547, EC 2.7.4.3). Catalysed by adenylate kinase: FOB82_07365.
- Deoxyadenosine => Deoxyinosine. Deoxyadenosine + H2O <=> Deoxyinosine + Ammonia (R02556, EC 3.5.4.4). Catalysed by adenosine deaminase: FOB82_07815.
- Deoxyinosine <=> Hypoxanthine. Deoxyinosine + Orthophosphate <=> Hypoxanthine + 2-Deoxy-D-ribose 1-phosphate (R02748, EC 2.4.2.1). Catalysed by purine-nucleoside phosphorylase: deoD.
- AMP <=> Adenine. AMP + Diphosphate <=> Adenine + 5-Phospho-alpha-D-ribose 1-diphosphate (R00190, EC 2.4.2.7). Catalysed by adenine phosphoribosyltransferase: FOB82_11765.
- Inosine => Hypoxanthine. Inosine + H2O <=> Hypoxanthine + D-Ribose (R01770, EC 3.2.2.1). Catalysed by purine nucleosidase: FOB82_04495.
- Adenosine => Adenine. Adenosine + H2O <=> Adenine + D-Ribose (R01245, EC 3.2.2.1). Catalysed by purine nucleosidase: FOB82_04495.
- Adenosine <=> Adenine. Adenosine + Orthophosphate <=> Adenine + alpha-D-Ribose 1-phosphate (R01561, EC 2.4.2.1). Catalysed by purine-nucleoside phosphorylase: deoD; purine-nucleoside/S-methyl-5'-thioadenosine phosphorylase / adenosine deaminase: pgeF.
- Xanthine => Xanthosine 5'-phosphate. Xanthosine 5'-phosphate + Diphosphate <=> Xanthine + 5-Phospho-alpha-D-ribose 1-diphosphate (R02142, EC 2.4.2.8). Catalysed by hypoxanthine phosphoribosyltransferase: hpt.
- Xanthosine => Xanthine. Xanthosine + H2O <=> Xanthine + D-Ribose (R02143, EC 3.2.2.1). Catalysed by purine nucleosidase: FOB82_04495.
- Xanthosine <=> Xanthine. Xanthosine + Orthophosphate <=> Xanthine + alpha-D-Ribose 1-phosphate (R02297, EC 2.4.2.1). Catalysed by purine-nucleoside phosphorylase: deoD.
- Urea => HCO3- + Ammonia. Urea + 2 H2O <=> HCO3- + 2 Ammonia (R13420, EC 3.5.1.5). Catalysed by urease subunit alpha: ureC (FOB82_00280); urease subunit beta: FOB82_00275; urease subunit gamma: FOB82_00265.
- ADP => P1,P4-Bis(5'-adenosyl)tetraphosphate. ADP + ATP <=> Orthophosphate + P1,P4-Bis(5'-adenosyl)tetraphosphate (R00126, EC 2.7.7.53). Catalysed by ATP adenylyltransferase: FOB82_11680.
- ATP => 3',5'-Cyclic AMP. ATP <=> 3',5'-Cyclic AMP + Diphosphate (R00089, EC 4.6.1.1). Catalysed by adenylate cyclase: FOB82_06660.
- 3',5'-Cyclic AMP => AMP. 3',5'-Cyclic AMP + H2O <=> AMP (R00191, EC 3.1.4.53). Catalysed by 3',5'-cyclic-AMP phosphodiesterase: FOB82_04045.
- ATP => dATP. ATP + Formate <=> dATP + CO2 + H2O (R11634, EC 1.1.98.6). Catalysed by ribonucleoside-triphosphate reductase (formate): FOB82_04025.
- GMP => IMP. IMP + Ammonia + NADP+ <=> GMP + NADPH + H+ (R01134, EC 1.7.1.7). Catalysed by GMP reductase: FOB82_01615.
- Guanosine => Guanine. Guanosine + H2O <=> Guanine + D-Ribose (R01677, EC 3.2.2.1). Catalysed by purine nucleosidase: FOB82_04495.
- Guanine => GMP. GMP + Diphosphate <=> Guanine + 5-Phospho-alpha-D-ribose 1-diphosphate (R01229, EC 2.4.2.8). Catalysed by hypoxanthine phosphoribosyltransferase: hpt.
- dGTP => dGMP. dGTP + H2O <=> dGMP + Diphosphate (R01855, EC 3.6.1.-). Catalysed by XTP/dITP diphosphohydrolase: FOB82_08485.
- dGMP <=> dGDP. ATP + dGMP <=> ADP + dGDP (R02090, EC 2.7.4.8). Catalysed by guanylate kinase: FOB82_11955.
- N6-Succino-2-amino-2'-deoxyadenylate => dZMP. N6-Succino-2-amino-2'-deoxyadenylate <=> dZMP + Fumarate (R12851, EC 4.3.2.2). Catalysed by adenylosuccinate lyase: FOB82_03790.
- dZMP => dZDP. dZMP + ATP <=> dZDP + ADP (R12852, EC 2.7.4.8). Catalysed by guanylate kinase: FOB82_11955.
- dZDP => dZTP. dZDP + ATP <=> dZTP + ADP (R12853, EC 2.7.4.6). Catalysed by nucleoside-diphosphate kinase: FOB82_08775.
- Deoxyguanosine <=> Guanine. Deoxyguanosine + Orthophosphate <=> Guanine + 2-Deoxy-D-ribose 1-phosphate (R01969, EC 2.4.2.1). Catalysed by purine-nucleoside phosphorylase: deoD.
- dGTP => Deoxyguanosine. dGTP + H2O <=> Deoxyguanosine + Triphosphate (R01856, EC 3.1.5.1). Catalysed by dGTPase: FOB82_01335.
- GTP => Guanosine 3'-diphosphate 5'-triphosphate. ATP + GTP <=> AMP + Guanosine 3'-diphosphate 5'-triphosphate (R00429, EC 2.7.6.5). Catalysed by GTP diphosphokinase / guanosine-3',5'-bis(diphosphate) 3'-diphosphatase: FOB82_11770.
- Guanosine 3'-diphosphate 5'-triphosphate <=> Guanosine 3',5'-bis(diphosphate). Guanosine 3'-diphosphate 5'-triphosphate + H2O <=> Guanosine 3',5'-bis(diphosphate) + Orthophosphate (R03409, EC 3.6.1.11, 3.6.1.40). Catalysed by exopolyphosphatase / guanosine-5'-triphosphate,3'-diphosphate pyrophosphatase: FOB82_02070, FOB82_06890.
- Guanosine 3',5'-bis(diphosphate) <=> GDP. Guanosine 3',5'-bis(diphosphate) + H2O <=> GDP + Diphosphate (R00336, EC 3.1.7.2). Catalysed by GTP diphosphokinase / guanosine-3',5'-bis(diphosphate) 3'-diphosphatase: FOB82_11770.
- GTP => 3',5'-Cyclic GMP. GTP <=> 3',5'-Cyclic GMP + Diphosphate (R00434, EC 4.6.1.1). Catalysed by adenylate cyclase: FOB82_06660.
- GTP => dGTP. GTP + Formate <=> dGTP + CO2 + H2O (R11633, EC 1.1.98.6). Catalysed by ribonucleoside-triphosphate reductase (formate): FOB82_04025.
- IDP <=> ITP. ATP + IDP <=> ADP + ITP (R00722, EC 2.7.4.6). Catalysed by nucleoside-diphosphate kinase: FOB82_08775.
- ITP => IMP. ITP + H2O <=> IMP + Diphosphate (R00720, EC 3.6.1.66). Catalysed by XTP/dITP diphosphohydrolase: FOB82_08485.
- alpha-D-Ribose 1-phosphate <=> D-Ribose 5-phosphate (R01057, EC 5.4.2.2). Catalysed by phosphoglucomutase: FOB82_08315.
- XTP => Xanthosine 5'-phosphate. XTP + H2O <=> Xanthosine 5'-phosphate + Diphosphate (R02720, EC 3.6.1.66). Catalysed by XTP/dITP diphosphohydrolase: FOB82_08485.
- dIDP <=> dITP. ATP + dIDP <=> ADP + dITP (R03530, EC 2.7.4.6). Catalysed by nucleoside-diphosphate kinase: FOB82_08775.
- dITP => 2'-Deoxyinosine 5'-phosphate. dITP + H2O <=> 2'-Deoxyinosine 5'-phosphate + Diphosphate (R03531, EC 3.6.1.66). Catalysed by XTP/dITP diphosphohydrolase: FOB82_08485.
- Sulfate => Adenylyl sulfate. ATP + Sulfate <=> Diphosphate + Adenylyl sulfate (R00529, EC 2.7.7.4). Catalysed by sulfate adenylyltransferase subunit 1: FOB82_04445; sulfate adenylyltransferase subunit 2: cysD (FOB82_04450).
- Adenylyl sulfate => P1,P4-Bis(5'-adenosyl)tetraphosphate. Adenylyl sulfate + ATP <=> Sulfate + P1,P4-Bis(5'-adenosyl)tetraphosphate (R01618, EC 2.7.7.53). Catalysed by ATP adenylyltransferase: FOB82_11680.

## Compounds on the reference map, across all species
ATP; ADP; CO2; Ammonia; AMP; GDP; Glycine; DNA; GTP; RNA; Glyoxylate; 3'-Phosphoadenylyl sulfate; Adenosine 3',5'-bisphosphate; Sulfate; L-Glutamine; ITP; Urea; IDP; D-Ribose 5-phosphate; 5-Phospho-alpha-D-ribose 1-diphosphate; IMP; dATP; GMP; Adenine; Carbamoyl phosphate; dADP; Oxalate; Adenosine; Adenylyl sulfate; Guanine; Hypoxanthine; dGTP; HCO3-; Inosine; ADP-ribose; Deoxyguanosine; dAMP; dGDP; dGMP; Urate; Xanthine; Guanosine; Allantoate; Deoxyadenosine; 3',5'-Cyclic AMP; (S)-Ureidoglycolate; alpha-D-Ribose 1-phosphate; Xanthosine 5'-phosphate; XTP; Oxalureate; 3',5'-Cyclic GMP; Guanosine 3',5'-bis(diphosphate); P1,P4-Bis(5'-adenosyl)tetraphosphate; P1,P4-Bis(5'-guanosyl) tetraphosphate; dIDP; dITP; 3'-AMP; Oxamate; Xanthosine; (S)-Ureidoglycine; (R)(-)-Allantoin; (S)-Allantoin; 2',3'-Cyclic AMP; N-Formiminoglycine; 5-Phosphoribosylamine; Aminoimidazole ribotide; Adenosine tetraphosphate; Inosine 5'-tetraphosphate; N6-(1,2-Dicarboxyethyl)-AMP; 5'-Phosphoribosylglycinamide; 5-Amino-4-imidazolecarboxyamide; 5'-Phosphoribosyl-N-formylglycinamide; P1,P4-Bis(5'-xanthosyl) tetraphosphate; Guanosine 3'-diphosphate 5'-triphosphate; 2-(Formamido)-N1-(5'-phosphoribosyl)acetamidine; 1-(5'-Phosphoribosyl)-5-amino-4-imidazolecarboxamide; 1-(5'-Phosphoribosyl)-5-formamido-4-imidazolecarboxamide; 1-(5-Phospho-D-ribosyl)-5-amino-4-imidazolecarboxylate; 1-(5'-Phosphoribosyl)-5-amino-4-(N-succinocarboxamide)-imidazole; 5-Aminoimidazole; Deoxyinosine; Urate-3-ribonucleoside; 5-Ureido-4-imidazole carboxylate; 5-Amino-4-imidazole carboxylate; Acetyl adenylate; Guanosine 3'-phosphate; 2',3'-Cyclic GMP; Imidazolone; 2'-Deoxyinosine 5'-phosphate; P1,P3-Bis(5'-adenosyl) triphosphate; 5'-Benzoylphosphoadenosine; 5'-Butyrylphosphoinosine; 5-Hydroxyisourate; 5-Hydroxy-2-oxo-4-ureido-2,5-dihydro-1H-imidazole-5-carboxylate; 5-Carboxyamino-1-(5-phospho-D-ribosyl)imidazole; N6-Succino-2-amino-2'-deoxyadenylate; dZMP; dZDP; dZTP; 8-Hydroxyadenine; 2,8-Dihydroxyadenine

## Modules complete in this genome
- De novo purine biosynthesis, PRPP + glutamine => IMP (M00048)
- Adenine ribonucleotide biosynthesis, IMP => ADP,ATP (M00049)
- Guanine ribonucleotide biosynthesis, IMP => GDP,GTP (M00050)
- Deoxyribonucleotide biosynthesis, ADP/GDP/CDP/UDP => dATP/dGTP/dCTP/dUTP (M00053)
- PRPP biosynthesis, ribose-5P => PRPP (M00005)

## Related pathways
- Pentose phosphate pathway; Arginine biosynthesis; Alanine, aspartate and glutamate metabolism; Glycine, serine and threonine metabolism; Histidine metabolism; Glyoxylate and dicarboxylate metabolism; Thiamine metabolism; Riboflavin metabolism; Folate biosynthesis
